MapMan bin: Lipid metabolism > sphingolipid biosynthesis
Species: Cardamine hirsuta
Database: MapMan bin assignment (PLAZA 5.0)
Identifier: 5.4
Parent bin: Lipid metabolism
Child terms with annotated genes: Lipid metabolism > sphingolipid biosynthesis > serine C-palmitoyltransferase complex (6); Lipid metabolism > sphingolipid biosynthesis > delta-8 sphingolipid desaturase (SLD) (2); Lipid metabolism > sphingolipid biosynthesis > sphingolipid fatty acid 2-hydroxylase (FAH) (2); Lipid metabolism > sphingolipid biosynthesis > ceramide glucosyltransferase (GCS) (1); Lipid metabolism > sphingolipid biosynthesis > ceramide kinase (1); Lipid metabolism > sphingolipid biosynthesis > glycosylinositol phosphorylceramide (GIPC) biosynthesis (7); Lipid metabolism > sphingolipid biosynthesis > serine C-palmitoyltransferase regulator (ORM) (2); Lipid metabolism > sphingolipid biosynthesis > ketosphinganine reductase (TSC10) (1); Lipid metabolism > sphingolipid biosynthesis > sphingobase hydroxylase (SBH) (3); Lipid metabolism > sphingolipid biosynthesis > ceramide synthase (LOH) (7); Lipid metabolism > sphingolipid biosynthesis > sphingosine transfer protein (3); Lipid metabolism > sphingolipid biosynthesis > sphingoid long-chain base kinase (1); Lipid metabolism > sphingolipid biosynthesis > sphingoid long-chain base phosphate phosphatase (1)

Lipid metabolism > sphingolipid biosynthesis > serine C-palmitoyltransferase complex (6):
- CARHR006120
- CARHR157560
- CARHR189870
- CARHR244800
- CARHR157580
- CARHR124460

Lipid metabolism > sphingolipid biosynthesis > delta-8 sphingolipid desaturase (SLD) (2):
- CARHR141480
- CARHR171890

Lipid metabolism > sphingolipid biosynthesis > sphingolipid fatty acid 2-hydroxylase (FAH) (2):
CARHR128930 CARHR227420

Lipid metabolism > sphingolipid biosynthesis > ceramide glucosyltransferase (GCS) (1):
- CARHR110320

Lipid metabolism > sphingolipid biosynthesis > ceramide kinase (1):
- CARHR256750

Lipid metabolism > sphingolipid biosynthesis > glycosylinositol phosphorylceramide (GIPC) biosynthesis (7):
- CARHR078510
- CARHR122850
- CARHR132490
- CARHR163920
- CARHR165940
- CARHR194530
- CARHR208770

Lipid metabolism > sphingolipid biosynthesis > serine C-palmitoyltransferase regulator (ORM) (2):
- CARHR001230
- CARHR212560

Lipid metabolism > sphingolipid biosynthesis > ketosphinganine reductase (TSC10) (1):
- CARHR080570

Lipid metabolism > sphingolipid biosynthesis > sphingobase hydroxylase (SBH) (3):
CARHR062580 CARHR014710 CARHR025070

Lipid metabolism > sphingolipid biosynthesis > ceramide synthase (LOH) (7):
- CARHR013910
- CARHR039730
- CARHR146450
- CARHR094660
- CARHR025710
- CARHR013900
- CARHR105750

Lipid metabolism > sphingolipid biosynthesis > sphingosine transfer protein (3):
CARHR247060, CARHR059410, CARHR128820

Lipid metabolism > sphingolipid biosynthesis > sphingoid long-chain base kinase (1):
- CARHR190060

Lipid metabolism > sphingolipid biosynthesis > sphingoid long-chain base phosphate phosphatase (1):
- CARHR168890
